Path2Models BMID000000140699: Riboflavin metabolism
Organism: Micromonospora sp. (strain L5)
12 reactions and 23 genes.
The model assigns no subsystems; reactions are grouped by the KEGG pathway of their KEGG reaction, so a group may be only a fragment of its pathway. Arrows are two-way because the pipeline did not curate directions.

- H(+) + ATP + flavin mononucleotide <=> diphosphate(3-) + FAD in the intracellular. ATP:FMN adenylyltransferase (EC 2.7.7.2), encoded by ML5_1743 or MetaCyc_GHVN_1770_MONOMER.
- 3 H2O + GTP <=> 2 H(+) + diphosphate(3-) + formate + 2,5-diamino-4-hydroxy-6-(5-phosphonatoribosylamino)pyrimidine(3-) in the intracellular. GTP 7,8-8,9-dihydrolase (diphosphate-forming) (EC 3.5.4.25), encoded by ML5_2471 or ML5_4788 or MetaCyc_GHVN_4845_MONOMER.
- H(+) + H2O + 2,5-diamino-4-hydroxy-6-(5-phosphonatoribosylamino)pyrimidine(3-) <=> NH4(+) + 5-amino-6-(5-phospho-D-ribosylamino)uracil in the intracellular. 2,5-Diamino-6-hydroxy-4-(5-phosphoribosylamino)-pyrimidine 2-aminohydrolase (EC 3.5.4.26), encoded by ML5_2468 or MetaCyc_GHVN_2501_MONOMER.
- H(+) + 5-amino-6-(5-phospho-D-ribosylamino)uracil + NADPH <=> 5-amino-6-(5-phospho-D-ribitylamino)uracil + NADP(+) in the intracellular. 5-amino-6-(5-phosphoribitylamino)uracil:NADP+ 1'-oxidoreductase (EC 1.1.1.193), encoded by ML5_2468 or ML5_4789 or MetaCyc_GHVN_2501_MONOMER.
- 5-amino-6-(D-ribitylamino)uracil + phosphate <=> 5-amino-6-(5-phospho-D-ribitylamino)uracil + H2O in the intracellular. R07280 (EC 3.1.3.-), no gene assigned.
- 2 H(+) + flavin mononucleotide + NADPH <=> FMNH2 + NADP(+) in the intracellular. FMNH2:NADP+ oxidoreductase (EC 1.5.1.-, 1.5.1.29, 1.5.1.38, 1.5.1.39), encoded by ML5_2495 or ML5_4436 or MetaCyc_GHVN_1043_MONOMER or MetaCyc_GHVN_2528_MONOMER or MetaCyc_GHVN_4493_MONOMER or MetaCyc_GHVN_5874_MONOMER or MetaCyc_GHVN_5977_MONOMER.
- 2 H(+) + NADH(2-) + flavin mononucleotide <=> FMNH2 + NAD(+) in the intracellular. FMNH2:NAD+ oxidoreductase (EC 1.5.1.-, 1.5.1.29, 1.5.1.39, 1.5.1.41, 1.5.1.42), encoded by ML5_2495 or ML5_4436 or MetaCyc_GHVN_1721_MONOMER or MetaCyc_GHVN_4720_MONOMER or MetaCyc_GHVN_4770_MONOMER.
- H(+) + 1-deoxy-L-glycero-tetrulose 4-phosphate + formate <=> D-ribulose 5-phosphate(2-) in the intracellular. D-ribulose 5-phosphate formate-lyase (L-3,4-dihydroxybutan-2-one 4-phosphate-forming) (EC 4.1.99.12), encoded by ML5_2471 or MetaCyc_GHVN_2504_MONOMER.
- H(+) + flavin mononucleotide + ADP <=> riboflavin + ATP in the intracellular. ATP:riboflavin 5'-phosphotransferase (EC 2.7.1.26), encoded by ML5_1743 or MetaCyc_GHVN_1770_MONOMER.
- H(+) + riboflavin + 5-amino-6-(D-ribitylamino)uracil <=> H(+) + 2 6,7-dimethyl-8-(1-D-ribityl)lumazine in the intracellular. 6,7-Dimethyl-8-(1-D-ribityl)lumazine:6,7-dimethyl-8-(1-D-ribityl)lumazine 2,3-butanediyltransferase (EC 2.5.1.9), encoded by ML5_2469 or MetaCyc_GHVN_2502_MONOMER or MetaCyc_GHVN_2505_MONOMER.
- H(+) + 6,7-dimethyl-8-(1-D-ribityl)lumazine + 2 H2O + phosphate <=> H(+) + 1-deoxy-L-glycero-tetrulose 4-phosphate + 5-amino-6-(D-ribitylamino)uracil in the intracellular. 5-amino-6-(D-ribitylamino)uracil butanedionetransferase (EC 2.5.1.78, 2.5.1.9), encoded by ML5_2472 or MetaCyc_GHVN_2505_MONOMER.
- H(+) + CDP + flavin mononucleotide <=> riboflavin + CTP(3-) in the intracellular. CTP:riboflavin 5'-phosphotransferase (EC 2.7.1.161), encoded by ML5_1743.